Pathway: Basal transcription factors - Paenibacillus kribbensis
KEGG pathway pkb03022
Organism: Paenibacillus kribbensis (Prokaryotes > Bacteria > Bacilli > Paenibacillus)
Projected from a reference pathway through KEGG orthologs, so not all of it need apply to this organism.
Class: Genetic Information Processing > Transcription

[Genes]
  B4V02_09555: helicase [K10843; EC 5.6.2.4]
  B4V02_01275: ATP-dependent helicase [K10844; EC 5.6.2.3]
